# Chromatin organisation > post-translational histone modification > histone deacetylation > HD1 histone deacetylase family > class-I histone deacetylase activities > HDA9-PWR deacetylation complex > component PWR

Organism: Oryza brachyantha
Source: MapMan bin assignment (PLAZA 5.0)

Genes assigned to this bin (1):
- LOC102700148 (uncharacterized LOC102700148)

Identifier: 12.3.2.1.1.1.2
Parent bin: Chromatin organisation > post-translational histone modification > histone deacetylation > HD1 histone deacetylase family > class-I histone deacetylase activities > HDA9-PWR deacetylation complex
